Organism: Saccharum spontaneum
Source: MapMan bin assignment (PLAZA 5.0)

Genes assigned to this bin (2):
- Sspon.03G0022240-1A
- Sspon.03G0022240-2C

MapMan bin: DNA damage response > mismatch repair (MMR) > MSH2-x mismatch repair heterodimer components > component MSH7
Identifier: 14.7.1.4
Parent bin: DNA damage response > mismatch repair (MMR) > MSH2-x mismatch repair heterodimer components
